Organism: Rattus rattus
Source: Rat Genome Database Pathway Ontology annotations
Evidence codes: ISO sequence orthology

Genes annotated directly (8):
- Nmnat2 (nicotinamide nucleotide adenylyltransferase 2): ISO PMID:20007326
- Nmrk2 (nicotinamide riboside kinase 2): ISO PMID:20007326
- Nmnat1 (nicotinamide nucleotide adenylyltransferase 1): ISO PMID:20007326
- Naprt (nicotinate phosphoribosyltransferase): ISO PMID:20007326
- Nmrk1 (nicotinamide riboside kinase 1): ISO PMID:20007326
- Nadsyn1 (NAD synthetase 1): ISO PMID:20007326
- Nampt (nicotinamide phosphoribosyltransferase): ISO PMID:20007326
- Nmnat3 (nicotinamide nucleotide adenylyltransferase 3): ISO PMID:20007326

Pathway: nicotinamide adenine dinucleotide biosynthesis, the salvage pathway
Those metabolic reactions involved in the synthesis of nicotinamide adenine dinucleotide (NAD) from precursors such as nicotinamide, nicotinic acid or nicotinamide riboside, collectively known as vitamin B3 or niacin.
Identifier: PW:0001375
Synonyms: NAD biosynthesis, the salvage pathway
Parent terms: is a nicotinamide adenine dinucleotide biosynthetic pathway
